Pyrimidine biosynthesis in Gephyromycinifex aptenodytis NJES-13

Genome GCF_012277275.1 (Actinomycetota); 9 of 10 orthologous groups present.

- PyrB, Asparta (COG0540; Hte carbamoyltransferase, catalytic subunit): G9V96_RS00285 (WP_168581246.1, 313 aa)
- AllB, Dihydroorotase (COG0044; EC 3.5.2.3): G9V96_RS00290 (WP_168581247.1, 436 aa)
  (S)-dihydroorotate + H2O = N-carbamoyl-L-aspartate + H(+)
- PyrD, Dihydroorotate dehydrogenase (COG0167; EC 1.3.5.2): G9V96_RS00310 (WP_226913347.1, 376 aa), G9V96_RS03305 (WP_168581766.1, 338 aa)
  (S)-dihydroorotate + a quinone = orotate + a quinol
- PyrE, Orotate phosphoribosyltransferase (COG0461; EC 2.4.2.10): G9V96_RS11540 (WP_168583153.1, 191 aa)
  orotidine 5'-phosphate + diphosphate = orotate + 5-phospho-alpha-D-ribose 1-diphosphate
- PyrF, Orotidine-5'-phosphate decarboxylase (COG0284; EC 4.1.1.23): G9V96_RS00315 (WP_168581250.1, 285 aa)
  orotidine 5'-phosphate + H(+) = UMP + CO2
- Adk, Adenylate kinase (COG0563; EC 2.7.4.3): G9V96_RS05225 (WP_168582096.1, 187 aa)
  AMP + ATP = 2 ADP
- PyrH, Uridylate kinase (COG0528; EC 2.7.4.22): G9V96_RS14185 (WP_168584059.1, 241 aa)
  UMP + ATP = UDP + ADP
- Ndk, Nucleoside diphosphate kinase (COG0105; EC 2.7.4.6): G9V96_RS03500 (WP_168581800.1, 140 aa)
  (1) a ribonucleoside 5'-diphosphate + ATP = a ribonucleoside 5'-triphosphate + ADP. (2) a 2'-deoxyribonucleoside 5'-diphosphate + ATP = a 2'-deoxyribonucleoside 5'-triphosphate + ADP
- PyrG, CTP synthase (UTP-ammonia lyase) (COG0504; EC 6.3.4.2): G9V96_RS00045 (WP_168581200.1, 572 aa)
  UTP + L-glutamine + ATP + H2O = CTP + L-glutamate + ADP + phosphate + 2 H(+)
Not found in this genome: PyrC (COG0418)
